Biosynthesis of ansamycins in Dictyostelium discoideum AX4
Subsystem of Path2Models BMID000000141759, a genome-scale metabolic model of Dictyostelium discoideum AX4. It holds 1 reaction and 2 genes.
The model assigns no subsystems; reactions are grouped by the KEGG pathway of their KEGG reaction, so a group may be only a fragment of its pathway. Arrows are two-way because the pipeline did not curate directions.

reaction | equation | compartment | EC | gene rule | PMID
MNXR60191_i: sedoheptulose-7-phosphate:D-glyceraldehyde-3-phosphate glycolaldehydetransferase | sedoheptulose 7-phosphate(2-) + 1-deoxy-1-imino-D-erythrose 4-phosphate <=> 3-amino-3-deoxy-D-fructose 6-phosphate + D-ribose 5-phosphate | intracellular | 2.2.1.-, 2.2.1.1 | tkt-1 [DDB_G0272618] or tkt-2 [DDB_G0274019] | -